Molybdopterin biosynthesis in Mycobacterium basiliense

Class: Cofactor biosynthesis. Proteins placed by automatic annotation (unreviewed entries).

Member: molybdopterin molybdotransferase (EC 2.10.1.1). Genes: moeA_1 (MB901379_00643, A0A447G9C0), moeA_2 (MB901379_03957, A0A447GIV5)
  adenylyl-molybdopterin + molybdate = Mo-molybdopterin + AMP + H(+) [RHEA:35047]
Member: GTP 3',8-cyclase (EC 4.1.99.22). Genes: moaA1_2 (MB901379_04343, A0A3S4CEW3), moaA1_1 (MB901379_00082, A0A3S4CS17)
  GTP + AH2 + S-adenosyl-L-methionine = (8S)-3',8-cyclo-7,8-dihydroguanosine 5'-triphosphate + 5'-deoxyadenosine + L-methionine + A + H(+) [RHEA:49576]
Member: cyclic pyranopterin monophosphate synthase (EC 4.6.1.17). Genes: moaC1_1 (MB901379_00084, A0A3S4DQ89), moaC1_2 (MB901379_04345, A0A3S5D033)
  (8S)-3',8-cyclo-7,8-dihydroguanosine 5'-triphosphate = cyclic pyranopterin phosphate + diphosphate [RHEA:49580]
